# DNA damage response > DNA damage sensing and signalling > ATM pathway > MRN damage sensor complex > component MRE11

Organism: Lotus japonicus
Source: MapMan bin assignment (MapMan store resource 543)

Genes assigned to this bin (1):
- lotjagi3g1v0078900

Identifier: 14.1.1.1.1
Parent bin: DNA damage response > DNA damage sensing and signalling > ATM pathway > MRN damage sensor complex
